Pathway: Carbon fixation in photosynthetic organisms - Candidatus Blochmanniella floridana
KEGG pathway bfl00710
Organism: Candidatus Blochmanniella floridana (Prokaryotes > Bacteria > Enterobacteria > Blochmanniella)
Derived from the reference map by orthology, which does not show that the pathway is active here.
Class: Metabolism > Energy metabolism

Reductive pentose phosphate cycle (Calvin cycle) (module M00165, partly present):
1) CO2 + D-Ribulose 1,5-bisphosphate => 3-Phospho-D-glycerate. Reaction R00024. No gene is listed for this step.
2) 3-Phospho-D-glycerate => 3-Phospho-D-glyceroyl phosphate. ATP + 3-Phospho-D-glycerate <=> ADP + 3-Phospho-D-glyceroyl phosphate (R01512, EC 2.7.2.3). Catalysed by phosphoglycerate kinase: pgk (Bfl254).
3) 3-Phospho-D-glyceroyl phosphate => D-Glyceraldehyde 3-phosphate. D-Glyceraldehyde 3-phosphate + Orthophosphate + NAD+ <=> 3-Phospho-D-glyceroyl phosphate + NADH + H+ (R01061, EC 1.2.1.12). Catalysed by glyceraldehyde 3-phosphate dehydrogenase (phosphorylating): gapA (Bfl437).
4) D-Glyceraldehyde 3-phosphate <=> Glycerone phosphate (R01015, EC 5.3.1.1). Catalysed by triosephosphate isomerase (TIM): tpiA (Bfl601).
5) D-Glyceraldehyde 3-phosphate + Glycerone phosphate => D-Fructose 1,6-bisphosphate. D-Fructose 1,6-bisphosphate <=> Glycerone phosphate + D-Glyceraldehyde 3-phosphate (R01068, EC 4.1.2.13). Catalysed by fructose-bisphosphate aldolase, class II: fba (Bfl255).
6) D-Fructose 1,6-bisphosphate => D-Fructose 6-phosphate. Reaction R00762. No gene is listed for this step.
7) D-Fructose 6-phosphate + D-Glyceraldehyde 3-phosphate <=> D-Erythrose 4-phosphate + D-Xylulose 5-phosphate (R01067, EC 2.2.1.1). Catalysed by transketolase: tktA (Bfl516).
8) D-Erythrose 4-phosphate + Glycerone phosphate => Sedoheptulose 1,7-bisphosphate. Sedoheptulose 1,7-bisphosphate <=> Glycerone phosphate + D-Erythrose 4-phosphate (R01829, EC 4.1.2.13). Catalysed by fructose-bisphosphate aldolase, class II: fba.
9) From the product of step 7: D-Erythrose 4-phosphate + D-Fructose 6-phosphate => Sedoheptulose 7-phosphate + D-Glyceraldehyde 3-phosphate. Sedoheptulose 7-phosphate + D-Glyceraldehyde 3-phosphate <=> D-Erythrose 4-phosphate + D-Fructose 6-phosphate (R08575, EC 2.2.1.2). Catalysed by transaldolase: talA (Bfl515).
10) From the product of step 8: Sedoheptulose 1,7-bisphosphate => Sedoheptulose 7-phosphate. Reaction R01845. No gene is listed for this step.
11) Sedoheptulose 7-phosphate + D-Glyceraldehyde 3-phosphate <=> D-Ribose 5-phosphate + D-Xylulose 5-phosphate (R01641, EC 2.2.1.1). Catalysed by transketolase: tktA.
12) D-Ribose 5-phosphate <=> D-Ribulose 5-phosphate (R01056, EC 5.3.1.6). Catalysed by ribose 5-phosphate isomerase A: rpiA (Bfl256).
13) From the product of step 11: D-Xylulose 5-phosphate => D-Ribulose 5-phosphate. D-Ribulose 5-phosphate <=> D-Xylulose 5-phosphate (R01529, EC 5.1.3.1). Catalysed by ribulose-phosphate 3-epimerase: rpe (Bfl570).
14) D-Ribulose 5-phosphate => D-Ribulose 1,5-bisphosphate. Reaction R01523. No gene is listed for this step.
